Lipid IV(A) biosynthesis in Rugamonas apoptosis

Class: Glycolipid biosynthesis. Proteins placed by automatic annotation (unreviewed entries).

Sub-pathway: lipid IV(A) from (3R)-3-hydroxytetradecanoyl-[acyl-carrier-protein] and UDP-N-acetyl-alpha-D-glucosamine
Step 1 of 6: acyl-[acyl-carrier-protein]--UDP-N-acetylglucosamine O-acyltransferase (EC 2.3.1.129). Genes: lpxA (H3H39_16935, A0A7W2FBM0)
  a (3R)-hydroxyacyl-[ACP] + UDP-N-acetyl-alpha-D-glucosamine = a UDP-3-O-[(3R)-3-hydroxyacyl]-N-acetyl-alpha-D-glucosamine + holo-[ACP] [RHEA:67812]
Step 2 of 6: UDP-3-O-acyl-N-acetylglucosamine deacetylase (EC 3.5.1.108). Genes: lpxC (H3H39_15275, A0A7W2FB61)
  a UDP-3-O-[(3R)-3-hydroxyacyl]-N-acetyl-alpha-D-glucosamine + H2O = a UDP-3-O-[(3R)-3-hydroxyacyl]-alpha-D-glucosamine + acetate [RHEA:67816]
Step 4 of 6: UDP-2,3-diacylglucosamine diphosphatase (EC 3.6.1.54). Genes: lpxH (H3H39_08125, A0A7W2IJY7)
  UDP-2-N,3-O-bis[(3R)-3-hydroxytetradecanoyl]-alpha-D-glucosamine + H2O = 2-N,3-O-bis[(3R)-3-hydroxytetradecanoyl]-alpha-D-glucosaminyl 1-phosphate + UMP + 2 H(+) [RHEA:25213]
Step 6 of 6: tetraacyldisaccharide 4'-kinase (EC 2.7.1.130). Genes: lpxK (H3H39_23690, A0A7W2FED2)
  a lipid A disaccharide + ATP = a lipid IVA + ADP + H(+) [RHEA:67840]
